L-leucine biosynthesis in Rhodopila globiformis

Class: Amino-acid biosynthesis. Proteins placed by automatic annotation (unreviewed entries).

Sub-pathway: L-leucine from 3-methyl-2-oxobutanoate
Step 1 of 4: 2-isopropylmalate synthase (EC 2.3.3.13). Genes: leuA (CCS01_05830, A0A2S6NL95)
  3-methyl-2-oxobutanoate + acetyl-CoA + H2O = (2S)-2-isopropylmalate + CoA + H(+) [RHEA:21524]
Step 2 of 4: 3-isopropylmalate dehydratase (EC 4.2.1.33). Genes: leuC (CCS01_18320, A0A2S6N8N6), leuD (CCS01_18315, A0A2S6N8S2)
  (2R,3S)-3-isopropylmalate = (2S)-2-isopropylmalate [RHEA:32287]
Step 3 of 4: 3-isopropylmalate dehydrogenase (EC 1.1.1.85). Genes: leuB (CCS01_18310, A0A2S6N8Q1)
  (2R,3S)-3-isopropylmalate + NAD(+) = 4-methyl-2-oxopentanoate + CO2 + NADH [RHEA:32271]
Step 4 of 4: branched-chain-amino-acid transaminase (EC 2.6.1.42). Genes: CCS01_31015 (A0A2S6MUU2)
  L-leucine + 2-oxoglutarate = 4-methyl-2-oxopentanoate + L-glutamate [RHEA:18321]
  L-isoleucine + 2-oxoglutarate = (S)-3-methyl-2-oxopentanoate + L-glutamate [RHEA:24801]
  L-valine + 2-oxoglutarate = 3-methyl-2-oxobutanoate + L-glutamate [RHEA:24813]
Step 4 of 4: branched-chain-amino-acid transaminase (EC 2.6.1.42). Genes: ilvE (CCS01_05675, A0A2S6NLA1)
  L-valine + 2-oxoglutarate = 3-methyl-2-oxobutanoate + L-glutamate [RHEA:24813]
  L-isoleucine + 2-oxoglutarate = (S)-3-methyl-2-oxopentanoate + L-glutamate [RHEA:24801]
  L-leucine + 2-oxoglutarate = 4-methyl-2-oxopentanoate + L-glutamate [RHEA:18321]
